# Protein biosynthesis > cytosolic ribosome > large subunit (LSU) > LSU proteome component > RPL8 component

Organism: Ostreococcus lucimarinus
Source: MapMan bin assignment (Mercator4 X4, Ensembl Plants 39)

Genes assigned to this bin (1):
- RPL8 (Ribosomal protein L8, component of cytosolic 80S ribosome and 60S large subunit)

Identifier: 17.1.1.1.7
Parent bin: Protein biosynthesis > cytosolic ribosome > large subunit (LSU) > LSU proteome component
